A KEGG organism pathway
Organism: Kwoniella dejecticola (Eukaryotes > Fungi > Basidiomycetes > Tremellomycetes)
Genes are placed on KEGG's reference pathway by orthology. The organism may not use every step.

[Reaction sequence 1 (genes listed for only part of it)]
1. L-Lysine => N6-(L-1,3-Dicarboxypropyl)-L-lysine. N6-(L-1,3-Dicarboxypropyl)-L-lysine + NADP+ + H2O <=> L-Lysine + 2-Oxoglutarate + NADPH + H+ (R00716, EC 1.5.1.8). Catalysed by alpha-aminoadipic semialdehyde synthase: I303_104401 (28968319).
2. N6-(L-1,3-Dicarboxypropyl)-L-lysine <=> L-2-Aminoadipate 6-semialdehyde. N6-(L-1,3-Dicarboxypropyl)-L-lysine + NAD+ + H2O <=> L-Glutamate + L-2-Aminoadipate 6-semialdehyde + NADH + H+ (R02313, EC 1.5.1.9). Catalysed by alpha-aminoadipic semialdehyde synthase: I303_104401.
3. L-2-Aminoadipate 6-semialdehyde => L-2-Aminoadipate. L-2-Aminoadipate 6-semialdehyde + NAD+ + H2O <=> L-2-Aminoadipate + NADH + H+ (R03102, EC 1.2.1.31). Catalysed by aldehyde dehydrogenase family 7 member A1: I303_108018 (28971708). Alternatively: L-2-Aminoadipate 6-semialdehyde + NADP+ + H2O <=> L-2-Aminoadipate + NADPH + H+ (R03103, EC 1.2.1.31). Catalysed by aldehyde dehydrogenase family 7 member A1: I303_108018.
4. L-2-Aminoadipate <=> 2-Oxoadipate. Reaction R01939. No gene is listed for this step.
5. 2-Oxoadipate + Enzyme N6-(lipoyl)lysine => [Dihydrolipoyllysine-residue succinyltransferase] S-glutaryldihydrolipoyllysine. 2-Oxoadipate + Enzyme N6-(lipoyl)lysine <=> [Dihydrolipoyllysine-residue succinyltransferase] S-glutaryldihydrolipoyllysine + CO2 (R01940, EC 1.2.4.-). Catalysed by 2-oxoadipate dehydrogenase E1 component: I303_102682 (28966397). Alternatively: 2-Oxoadipate + Thiamin diphosphate <=> 4-Carboxy-1-hydroxybutyryl-ThPP + CO2 (R13166, EC 1.2.4.-). Catalysed by 2-oxoadipate dehydrogenase E1 component: I303_102682. Then: 4-Carboxy-1-hydroxybutyryl-ThPP + Enzyme N6-(lipoyl)lysine <=> [Dihydrolipoyllysine-residue succinyltransferase] S-glutaryldihydrolipoyllysine + Thiamin diphosphate (R13167, EC 1.2.4.-). Catalysed by 2-oxoadipate dehydrogenase E1 component: I303_102682.
6. [Dihydrolipoyllysine-residue succinyltransferase] S-glutaryldihydrolipoyllysine => Glutaryl-CoA. Glutaryl-CoA + Enzyme N6-(dihydrolipoyl)lysine <=> CoA + [Dihydrolipoyllysine-residue succinyltransferase] S-glutaryldihydrolipoyllysine (R02571, EC 2.3.1.61). Catalysed by 2-oxoglutarate dehydrogenase E2 component (dihydrolipoamide succinyltransferase): I303_103919 (28967636).
  Alternative to steps 5-6: 2-Oxoadipate => Glutaryl-CoA. 2-Oxoadipate + CoA + NAD+ <=> Glutaryl-CoA + CO2 + NADH + H+ (R01933, EC 1.2.1.-). Catalysed by dihydrolipoyl dehydrogenase: I303_101753 (28965810); 2-oxoglutarate dehydrogenase E2 component (dihydrolipoamide succinyltransferase): I303_103919; 2-oxoadipate dehydrogenase E1 component: I303_102682.
7. New starting compound: Enzyme N6-(dihydrolipoyl)lysine => Enzyme N6-(lipoyl)lysine. Enzyme N6-(dihydrolipoyl)lysine + NAD+ <=> Enzyme N6-(lipoyl)lysine + NADH + H+ (R07618, EC 1.8.1.4). Catalysed by dihydrolipoyl dehydrogenase: I303_101753.
8. From the product of step 6: Glutaryl-CoA => Crotonoyl-CoA. Glutaryl-CoA + Electron-transferring flavoprotein <=> Crotonoyl-CoA + Reduced electron-transferring flavoprotein + CO2 (R02488, EC 1.3.8.6). Catalysed by glutaryl-CoA dehydrogenase: I303_108429 (28970945).
9. Crotonoyl-CoA => (S)-3-Hydroxybutanoyl-CoA. (S)-3-Hydroxybutanoyl-CoA <=> Crotonoyl-CoA + H2O (R03026, EC 4.2.1.17). Catalysed by enoyl-CoA hydratase: I303_104823 (28967895).
10. (S)-3-Hydroxybutanoyl-CoA <=> Acetoacetyl-CoA. (S)-3-Hydroxybutanoyl-CoA + NAD+ <=> Acetoacetyl-CoA + NADH + H+ (R01975, EC 1.1.1.35). Catalysed by 3-hydroxyacyl-CoA dehydrogenase: I303_102618 (28966331), I303_107150 (28970250).

[Further reactions]
  5-Oxopentanoate <=> Glutarate. 5-Oxopentanoate + NAD+ + H2O <=> Glutarate + NADH + H+ (R02401, EC 1.2.1.20). Catalysed by succinate-semialdehyde dehydrogenase / glutarate-semialdehyde dehydrogenase: I303_101961 (28965602), I303_101740 (28965823).
  Acetoacetyl-CoA => Acetyl-CoA. 2 Acetyl-CoA <=> CoA + Acetoacetyl-CoA (R00238, EC 2.3.1.9). Catalysed by acetyl-CoA C-acetyltransferase: I303_103062 (28966781).
  L-Lysine => N6-(L-1,3-Dicarboxypropyl)-L-lysine. N6-(L-1,3-Dicarboxypropyl)-L-lysine + NAD+ + H2O <=> L-Lysine + 2-Oxoglutarate + NADH + H+ (R00715, EC 1.5.1.7). Catalysed by saccharopine dehydrogenase (NAD+, L-lysine forming): I303_105031 (28969222).
  N6-(L-1,3-Dicarboxypropyl)-L-lysine <=> L-2-Aminoadipate 6-semialdehyde. N6-(L-1,3-Dicarboxypropyl)-L-lysine + NADP+ + H2O <=> L-Glutamate + L-2-Aminoadipate 6-semialdehyde + NADPH + H+ (R02315, EC 1.5.1.10). Catalysed by spermidine synthase / saccharopine dehydrogenase (NADP+, L-glutamate-forming): I303_106138 (28969855).
  L-Pipecolate => (S)-2,3,4,5-Tetrahydropyridine-2-carboxylate. L-Pipecolate + Oxygen <=> (S)-2,3,4,5-Tetrahydropyridine-2-carboxylate + Hydrogen peroxide (R02204, EC 1.5.3.7). Catalysed by sarcosine oxidase / L-pipecolate oxidase: I303_100486 (28964185), I303_102607 (28966320), I303_102806 (28966520), I303_104582 (28968140), I303_104129 (28968591), I303_104964 (28969290), I303_104929 (28969324), I303_104927 (28969326).
  Protein lysine => Protein N6-methyl-L-lysine. Protein lysine + S-Adenosyl-L-methionine <=> Protein N6-methyl-L-lysine + S-Adenosyl-L-homocysteine (R03875, EC 2.1.1.354, 2.1.1.357, 2.1.1.359, 2.1.1.360). Catalysed by [histone H3]-lysine4 N-trimethyltransferase SETD1: I303_105273 (28968978); [histone H3]-lysine79 N-trimethyltransferase: I303_100814 (28964515); [histone H3]-lysine36 N-dimethyltransferase SETMAR: I303_103003 (28966721); [histone H3]-lysine36 N-trimethyltransferase: I303_107433 (28970536).
  Protein N6-methyl-L-lysine => Protein N6,N6-dimethyl-L-lysine. S-Adenosyl-L-methionine + Protein N6-methyl-L-lysine <=> S-Adenosyl-L-homocysteine + Protein N6,N6-dimethyl-L-lysine (R04866, EC 2.1.1.354, 2.1.1.357, 2.1.1.359, 2.1.1.360, 2.1.1.362). Catalysed by [histone H3]-lysine4 N-trimethyltransferase SETD1: I303_105273; [histone H3]-lysine79 N-trimethyltransferase: I303_100814; [histone H4]-N-methyl-L-lysine20 N-methyltransferase: I303_101145 (28964850); [histone H3]-lysine36 N-dimethyltransferase SETMAR: I303_103003; [histone H3]-lysine36 N-trimethyltransferase: I303_107433.
  Protein N6,N6-dimethyl-L-lysine => Protein N6,N6,N6-trimethyl-L-lysine. S-Adenosyl-L-methionine + Protein N6,N6-dimethyl-L-lysine <=> S-Adenosyl-L-homocysteine + Protein N6,N6,N6-trimethyl-L-lysine (R04867, EC 2.1.1.354, 2.1.1.359, 2.1.1.360). Catalysed by [histone H3]-lysine4 N-trimethyltransferase SETD1: I303_105273; [histone H3]-lysine79 N-trimethyltransferase: I303_100814; [histone H3]-lysine36 N-trimethyltransferase: I303_107433.
  N6,N6,N6-Trimethyl-L-lysine => (3S)-3-Hydroxy-N6,N6,N6-trimethyl-L-lysine. N6,N6,N6-Trimethyl-L-lysine + 2-Oxoglutarate + Oxygen <=> (3S)-3-Hydroxy-N6,N6,N6-trimethyl-L-lysine + Succinate + CO2 (R03451, EC 1.14.11.8). Catalysed by trimethyllysine dioxygenase: I303_106791 (28972266).
  4-Trimethylammoniobutanal => 4-Trimethylammoniobutanoate. 4-Trimethylammoniobutanal + NAD+ + H2O <=> 4-Trimethylammoniobutanoate + NADH + H+ (R03283, EC 1.2.1.3). Catalysed by aldehyde dehydrogenase (NAD+): I303_104944 (28969309), I303_107600 (28971310), I303_106490 (28971951), I303_106816 (28972240); aldehyde dehydrogenase family 7 member A1: I303_108018.
  4-Trimethylammoniobutanoate => Carnitine. 4-Trimethylammoniobutanoate + 2-Oxoglutarate + Oxygen <=> Carnitine + Succinate + CO2 (R02397, EC 1.14.11.1). Catalysed by gamma-butyrobetaine dioxygenase: I303_100245 (28963946).

This pathway is Lysine degradation - Kwoniella dejecticola.
KEGG pathway kdj00310
Class: Metabolism > Amino acid metabolism
